A KEGG organism pathway
Organism: Methanocalculus pumilus JCM 10627
Projected from a reference pathway through KEGG orthologs, so not all of it need apply to this organism.
Only part of this genome's gene assignments is listed here.

## Reactions
  (2S,4S)-4-Hydroxy-2,3,4,5-tetrahydrodipicolinate => 2,3,4,5-Tetrahydrodipicolinate. 2,3,4,5-Tetrahydrodipicolinate + NAD+ + H2O <=> (2S,4S)-4-Hydroxy-2,3,4,5-tetrahydrodipicolinate + NADH + H+ (R04198, EC 1.17.1.8). Catalysed by 4-hydroxy-tetrahydrodipicolinate reductase: dapB (JCM10627_11970).
  (2S,4S)-4-Hydroxy-2,3,4,5-tetrahydrodipicolinate => 2,3,4,5-Tetrahydrodipicolinate. 2,3,4,5-Tetrahydrodipicolinate + NADP+ + H2O <=> (2S,4S)-4-Hydroxy-2,3,4,5-tetrahydrodipicolinate + NADPH + H+ (R04199, EC 1.17.1.8). Catalysed by 4-hydroxy-tetrahydrodipicolinate reductase: dapB.

The pathway described above: Lysine biosynthesis - Methanocalculus pumilus JCM 10627
KEGG pathway mpum00300
Class: Metabolism > Amino acid metabolism
